Organism: Cupriavidus agavae. Proteins placed by automatic annotation (unreviewed entries).

Sub-pathway: 2-oxobutanoate from L-threonine
Step 1 of 1: threonine ammonia-lyase (EC 4.3.1.19). Genes: ilvA (EV147_3319, A0A4Q7RU85), ilvA (EV147_2229, A0A4V2FIB3)
  L-threonine = 2-oxobutanoate + NH4(+) [RHEA:22108]

Sub-pathway: L-isoleucine from 2-oxobutanoate
Step 1 of 4: acetolactate synthase (EC 2.2.1.6). Genes: EV147_1142 (A0A4Q7S765), EV147_1740 (A0A4Q7SAB9), EV147_1739 (A0A4V2FI65)
  2 pyruvate + H(+) = (2S)-2-acetolactate + CO2 [RHEA:25249]
Step 2 of 4: ketol-acid reductoisomerase (NADP(+)) (EC 1.1.1.86); ketol-acid reductoisomerase [NAD(P)(+)] (EC 1.1.1.383). Genes: ilvC (EV147_1738, A0A4Q7SAB0)
  (2R)-2,3-dihydroxy-3-methylbutanoate + NADP(+) = (2S)-2-acetolactate + NADPH + H(+) [RHEA:22068]
  (2R,3R)-2,3-dihydroxy-3-methylpentanoate + NADP(+) = (S)-2-ethyl-2-hydroxy-3-oxobutanoate + NADPH + H(+) [RHEA:13493]
Step 3 of 4: dihydroxy-acid dehydratase (EC 4.2.1.9). Genes: ilvD (EV147_3542, A0A4Q7RVM8), ilvD (EV147_0265, A0A4Q7S6E0)
  (2R,3R)-2,3-dihydroxy-3-methylpentanoate = (S)-3-methyl-2-oxopentanoate + H2O [RHEA:27694]
  (2R)-2,3-dihydroxy-3-methylbutanoate = 3-methyl-2-oxobutanoate + H2O [RHEA:24809]
Step 4 of 4: branched-chain-amino-acid transaminase (EC 2.6.1.42). Genes: ilvE (EV147_2095, A0A4Q7SBK5)
  L-isoleucine + 2-oxoglutarate = (S)-3-methyl-2-oxopentanoate + L-glutamate [RHEA:24801]
  L-valine + 2-oxoglutarate = 3-methyl-2-oxobutanoate + L-glutamate [RHEA:24813]
  L-leucine + 2-oxoglutarate = 4-methyl-2-oxopentanoate + L-glutamate [RHEA:18321]

Pathway: L-isoleucine biosynthesis (amino-acid biosynthesis) in Cupriavidus agavae.
